alpha-Linolenic acid metabolism - Blastomonas sp. RAC04
KEGG pathway blas00592
Organism: Blastomonas sp. RAC04 (Prokaryotes > Bacteria > Alphaproteobacteria > Blastomonas)
Projected from a reference pathway through KEGG orthologs, so not all of it need apply to this organism.
Class: Metabolism > Lipid metabolism

## Reactions
  3-Oxo-OPC8-CoA => OPC6-CoA. OPC6-CoA + Acetyl-CoA <=> CoA + 3-Oxo-OPC8-CoA (R07891, EC 2.3.1.16). Catalysed by acetyl-CoA acyltransferase: BSY18_1521, BSY18_915.
  3-Oxo-OPC6-CoA => OPC4-CoA. OPC4-CoA + Acetyl-CoA <=> CoA + 3-Oxo-OPC6-CoA (R07895, EC 2.3.1.16). Catalysed by acetyl-CoA acyltransferase: BSY18_1521, BSY18_915.
  3-Oxo-OPC4-CoA => (+)-7-Isojasmonic acid CoA. (+)-7-Isojasmonic acid CoA + Acetyl-CoA <=> CoA + 3-Oxo-OPC4-CoA (R07899, EC 2.3.1.16). Catalysed by acetyl-CoA acyltransferase: BSY18_1521, BSY18_915.
